Pathway: Riboflavin metabolism - Methanosarcina lacustris
KEGG pathway mls00740
Organism: Methanosarcina lacustris (Prokaryotes > Archaea > Methanobacteriota > Methanosarcina)
The steps and any description are KEGG's general ones. This genome's genes are matched to them by orthology.
Class: Metabolism > Metabolism of cofactors and vitamins

Riboflavin biosynthesis, fungi, GTP => riboflavin/FMN/FAD (module M00911, partly present)
Step 1: GTP => 2,5-Diamino-6-(5-phospho-D-ribosylamino)pyrimidin-4(3H)-one. Reaction R00425. No gene is listed for this step.
Step 2: 2,5-Diamino-6-(5-phospho-D-ribosylamino)pyrimidin-4(3H)-one => 2,5-Diamino-6-(5-phospho-D-ribitylamino)pyrimidin-4(3H)-one. 2,5-Diamino-6-(5-phospho-D-ribosylamino)pyrimidin-4(3H)-one + NADH + H+ <=> 2,5-Diamino-6-(5-phospho-D-ribitylamino)pyrimidin-4(3H)-one + NAD+ (R09375, EC 1.1.1.302). Catalysed by 2,5-diamino-6-(ribosylamino)-4(3H)-pyrimidinone 5'-phosphate reductase: MSLAZ_2682, MSLAZ_2978. Alternatively: 2,5-Diamino-6-(5-phospho-D-ribosylamino)pyrimidin-4(3H)-one + NADPH + H+ <=> 2,5-Diamino-6-(5-phospho-D-ribitylamino)pyrimidin-4(3H)-one + NADP+ (R09376, EC 1.1.1.302). Catalysed by 2,5-diamino-6-(ribosylamino)-4(3H)-pyrimidinone 5'-phosphate reductase: MSLAZ_2682, MSLAZ_2978.
Step 3: 2,5-Diamino-6-(5-phospho-D-ribitylamino)pyrimidin-4(3H)-one => 5-Amino-6-(5'-phospho-D-ribitylamino)uracil. Reaction R09377. No gene is listed for this step.
Step 4: 5-Amino-6-(5'-phospho-D-ribitylamino)uracil => 5-Amino-6-(1-D-ribitylamino)uracil. Reaction R07280. No gene is listed for this step.
Step 5: New starting compound: D-Ribulose 5-phosphate => L-3,4-Dihydroxybutan-2-one 4-phosphate. D-Ribulose 5-phosphate <=> L-3,4-Dihydroxybutan-2-one 4-phosphate + Formate (R07281, EC 4.1.99.12). Catalysed by 3,4-dihydroxy 2-butanone 4-phosphate synthase: MSLAZ_0306.
Step 6: 5-Amino-6-(1-D-ribitylamino)uracil + L-3,4-Dihydroxybutan-2-one 4-phosphate => 6,7-Dimethyl-8-(D-ribityl)lumazine. 5-Amino-6-(1-D-ribitylamino)uracil + L-3,4-Dihydroxybutan-2-one 4-phosphate <=> 6,7-Dimethyl-8-(D-ribityl)lumazine + 2 H2O + Orthophosphate (R04457, EC 2.5.1.78). Catalysed by 6,7-dimethyl-8-ribityllumazine synthase: MSLAZ_2045.
Step 7: 6,7-Dimethyl-8-(D-ribityl)lumazine => Riboflavin. 2 6,7-Dimethyl-8-(D-ribityl)lumazine <=> Riboflavin + 5-Amino-6-(1-D-ribitylamino)uracil (R00066, EC 2.5.1.9). Catalysed by riboflavin synthase: MSLAZ_2044.
Step 8: Riboflavin => FMN. Reaction R00549. No gene is listed for this step.
Step 9: FMN => FAD. ATP + FMN <=> Diphosphate + FAD (R00161, EC 2.7.7.2). Catalysed by FAD synthetase: MSLAZ_2047.

Further reactions
  Riboflavin => FMN. CTP + Riboflavin <=> CDP + FMN (R08574, EC 2.7.1.161). Catalysed by riboflavin kinase, archaea type: MSLAZ_0305.
  Dimethylallyl phosphate + Reduced FMN => Prenylated FMNH2. Dimethylallyl phosphate + Reduced FMN <=> Prenylated FMNH2 + Orthophosphate (R11225, EC 2.5.1.129). Catalysed by flavin prenyltransferase: MSLAZ_0400.
  Dimethylallyl diphosphate => Dimethylallyl phosphate. Dimethylallyl diphosphate + H2O <=> Dimethylallyl phosphate + Orthophosphate (R12896, EC 3.6.1.76). Catalysed by prenyl-diphosphate phosphatase: MSLAZ_1424.
  Prenol => Dimethylallyl phosphate. Prenol + ATP <=> Dimethylallyl phosphate + ADP (R12897, EC 2.7.1.-). Catalysed by hydroxyethylthiazole kinase: MSLAZ_1701.
